cyclopropane fatty acid (CFA) biosynthesis

Organism: Zea mays CML52
Source: MaizeGDB_E2P2_CML52 E2P2 pathway table (computationally predicted pathway/genome database)

Reaction steps:
1. S-adenosyl-L-methionine + a [phospholipid] cis-olefinic fatty acid => a [phospholipid] fatty acid containing cis cyclopropane + S-adenosyl-L-homocysteine + H+ (EC 2.1.1.79; 2.1.1.79-RXN)
   enzyme: cyclopropane-fatty-acyl-phospholipid synthase, encoded by Zm00019ab155120

Genes (1): Zm00019ab155120

Identifier: PWY0-541
Pathway class: Cyclopropane Fatty Acid Biosynthesis
Evidence in the reference record: experimental
